Organism: Beta vulgaris
Source: MapMan bin assignment (PLAZA 5.0)

Genes assigned to this bin (6):
EL10Ac3g06122, EL10Ac5g12892, EL10As10g23972, EL10Ac9g23010, EL10Ac1g01919, EL10Ac3g07478

MapMan bin: Chromatin organisation > chromatin structure > DNA bending > architectural protein (HMG-B)
Identifier: 12.1.3.1
Parent bin: Chromatin organisation > chromatin structure > DNA bending
